Pyrimidine metabolism in unclassified Oscillibacter (metagenomic species pangenome msp_1282)
Subsystem of Gut microbiome atlas model msp_1282, a genome-scale metabolic model of unclassified Oscillibacter (metagenomic species pangenome msp_1282). It holds 18 reactions.
The model file names no subsystems; reactions are grouped by the subsystem or pathway that their identifiers have in BiGG, VMH, KEGG or MetaCyc, so a group may be only a fragment of its pathway.

1. Cytidine-5'-monophosphate phosphohydrolase, EC 3.1.3.5, 3.1.3.5
   H2O + CMP -> Phosphate + H+ + Cytidine  (cytosol)

2. ATP:CMP phosphotransferase, EC 2.7.4.14
   ATP + CMP <-> ADP + CDP  (cytosol)

3. UTP:ammonia ligase(ADP-forming), EC 6.3.4.2
   H2O + ATP + L-Glutamine + UTP -> ADP + Phosphate + L-Glutamate + CTP + 2 H+  (cytosol)

4. (S)-Dihydroorotate amidohydrolase, EC 3.5.2.3
   H2O + S-Dihydroorotate <-> H+ + N-Carbamoyl-L-aspartate  (cytosol)

5. ATP:dTMP phosphotransferase, EC 2.7.4.12, 2.7.4.9
   ATP + dTMP <-> ADP + dTDP  (cytosol)

6. 2',3'-Cyclic UMP 3'-nucleotidohydrolase, EC 3.1.4.16
   H2O + 2',3'-Cyclic UMP -> 3'-UMP  (cytosol)

7. Uridine 3'-monophosphate phosphohydrolase, EC 3.1.3.6
   H2O + 3'-UMP -> Phosphate + H+ + Uridine  (cytosol)

8. ATP:uridine 5'-phosphotransferase, EC 2.7.1.48
   ATP + Uridine -> ADP + UMP  (cytosol)

9. ATP:nucleoside-phosphate phosphotransferase, EC 2.7.4.4, 2.7.4.14, 2.7.4.22, 2.7.4.-
   ATP + UMP <-> ADP + UDP  (cytosol)

10. Uridine 5'-monophosphate phosphohydrolase, EC 3.1.3.5, 3.1.3.5
   H2O + UMP -> Phosphate + H+ + Uridine  (cytosol)

11. 2',3'-Cyclic CMP 3'-nucleotidohydrolase, EC 3.1.4.16
   H2O + 2',3'-Cyclic CMP -> 3'-CMP  (cytosol)

12. Cytidine 3'-phosphate phosphohydrolase, EC 3.1.3.6
   H2O + 3'-CMP -> Phosphate + H+ + Cytidine  (cytosol)

13. Ribonucleotide reductase: UTP, EC 1.17.4.2
   UTP + trdrd -> H2O + dUTP + trdox  (cytosol)

14. dUTP nucleotidohydrolase, EC 3.6.1.19, 3.6.1.23
   H2O + dUTP -> PPi + dUMP  (cytosol)

15. 5'-nucleotidase (dUMP), EC 3.1.3.5, 3.1.3.5
   H2O + dUMP -> Phosphate + H+ + Deoxyuridine  (cytosol)

16. ATP:deoxyuridine 5'-phosphotransferase, EC 2.7.1.21
   ATP + Deoxyuridine -> ADP + dUMP  (cytosol)

17. deoxyuridine:orthophosphate 2-deoxy-D-ribosyltransferase, EC 2.4.2.1, 2.4.2.4, 2.4.2.23, 2.4.2.2
   Phosphate + H+ + Deoxyuridine <-> Uracil + deoxyribose-1-phosphate  (cytosol)

18. TRDR, EC 1.6.4.5, 1.8.1.9
   NADP + trdrd -> NADPH + H+ + trdox  (cytosol)